A KEGG organism pathway
Organism: Natrinema longum (Prokaryotes > Archaea > Methanobacteriota > Natrinema)
Genes are placed on KEGG's reference pathway by orthology. The organism may not use every step.

[Reactions]
D-Glucose 1-phosphate => dTDP-glucose. dTTP + D-Glucose 1-phosphate <=> Diphosphate + dTDP-glucose (R02328, EC 2.7.7.24). Catalysed by glucose-1-phosphate thymidylyltransferase: J0X27_01985, J0X27_10665, J0X27_11680; UDP-N-acetylglucosamine diphosphorylase / glucose-1-phosphate thymidylyltransferase / UDP-N-acetylgalactosamine diphosphorylase / glucosamine-1-phosphate N-acetyltransferase / galactosamine-1-phosphate N-acetyltransferase: J0X27_15140.
D-Glucose 1-phosphate <=> D-Glucose 6-phosphate (R08639, EC 5.4.2.2). Catalysed by phosphomannomutase / phosphoglucomutase: glmM (J0X27_09565).
1D-myo-Inositol 3-phosphate => myo-Inositol. 1D-myo-Inositol 3-phosphate + H2O <=> myo-Inositol + Orthophosphate (R01187, EC 3.1.3.25). Catalysed by myo-inositol-1(or 4)-monophosphatase: J0X27_07985, J0X27_17125.
myo-Inositol => 2,4,6/3,5-Pentahydroxycyclohexanone. myo-Inositol + NAD+ <=> 2,4,6/3,5-Pentahydroxycyclohexanone + NADH + H+ (R01183, EC 1.1.1.18). Catalysed by myo-inositol 2-dehydrogenase / D-chiro-inositol 1-dehydrogenase: J0X27_05660.
D-Glucose => D-Glucose 6-phosphate. ATP + D-Glucose <=> ADP + D-Glucose 6-phosphate (R00299, EC 2.7.1.2). Catalysed by glucokinase: J0X27_13290.

This pathway is Streptomycin biosynthesis - Natrinema longum.
KEGG pathway hlo00521
Class: Metabolism > Biosynthesis of other secondary metabolites
